Biosynthesis of various siderophores - Barrientosiimonas endolithica
KEGG pathway bei00975
Organism: Barrientosiimonas endolithica (Prokaryotes > Bacteria > Actinomycetota > Barrientosiimonas)
The steps and any description are KEGG's general ones. This genome's genes are matched to them by orthology.
Class: Metabolism > Biosynthesis of other secondary metabolites

## Reactions
* Links L-Aspartate 4-semialdehyde and L-2,4-Diaminobutanoate. L-Glutamate + L-Aspartate 4-semialdehyde <=> 2-Oxoglutarate + L-2,4-Diaminobutanoate (R06977, EC 2.6.1.76). Catalysed by diaminobutyrate-2-oxoglutarate transaminase: GCM100_37720.
* Cadaverine + FADH2 + Oxygen <=> N-Hydroxycadaverine + FAD + H2O (R13598, EC 1.14.13.-). Catalysed by putrescine/cadaverine/1,3-diaminopropane N-hydroxylase: GCM100_22550.

## Other genes on the map
* GCM100_22560: pyridoxal-dependent decarboxylase [K28682; EC 4.1.1.18]
